Galactose metabolism in Aurantiacibacter atlanticus

Class: Carbohydrate metabolism. Proteins placed by automatic annotation (unreviewed entries).

Member: UDP-glucose 4-epimerase (EC 5.1.3.2). Genes: CP97_04030 (A0A0H4VEW7)
  UDP-alpha-D-glucose = UDP-alpha-D-galactose [RHEA:22168]
